Peptidoglycan biosynthesis in Actinomadura chibensis

Class: Cell wall biogenesis. Proteins placed by automatic annotation (unreviewed entries).

Member: D-alanine--D-alanine ligase (EC 6.3.2.4). Genes: ddl (FXF69_26025, A0A5D0NFW8), ddl (FXF69_16390, A0A5D0NR35), ddl (FXF69_09335, A0A5D0NYP8)
  2 D-alanine + ATP = D-alanyl-D-alanine + ADP + phosphate + H(+) [RHEA:11224]
Member: UDP-N-acetylmuramate dehydrogenase (EC 1.3.1.98). Genes: murB (FXF69_05610, A0A5D0NX21)
  UDP-N-acetyl-alpha-D-muramate + NADP(+) = UDP-N-acetyl-3-O-(1-carboxyvinyl)-alpha-D-glucosamine + NADPH + H(+) [RHEA:12248]
Member: UDP-N-acetylmuramoyl-L-alanine--D-glutamate ligase (EC 6.3.2.9). Genes: murD (FXF69_21145, A0A5D0NJQ8)
  UDP-N-acetyl-alpha-D-muramoyl-L-alanine + D-glutamate + ATP = UDP-N-acetyl-alpha-D-muramoyl-L-alanyl-D-glutamate + ADP + phosphate + H(+) [RHEA:16429]
Member: UDP-N-acetylglucosamine 1-carboxyvinyltransferase (EC 2.5.1.7). Genes: murA (FXF69_39955, A0A5D0N4J2), murA (FXF69_10490, A0A5D0P112)
  phosphoenolpyruvate + UDP-N-acetyl-alpha-D-glucosamine = UDP-N-acetyl-3-O-(1-carboxyvinyl)-alpha-D-glucosamine + phosphate [RHEA:18681]
Member: UDP-N-acetylmuramate--L-alanine ligase (EC 6.3.2.8). Genes: murC (FXF69_21160, A0A5D0NJM7)
  UDP-N-acetyl-alpha-D-muramate + L-alanine + ATP = UDP-N-acetyl-alpha-D-muramoyl-L-alanine + ADP + phosphate + H(+) [RHEA:23372]
Member: UDP-N-acetylmuramoyl-L-alanyl-D-glutamate--2,6-diaminopimelate ligase (EC 6.3.2.13). Genes: murE (FXF69_21130, A0A5D0NJN1)
  UDP-N-acetyl-alpha-D-muramoyl-L-alanyl-D-glutamate + meso-2,6-diaminopimelate + ATP = UDP-N-acetyl-alpha-D-muramoyl-L-alanyl-gamma-D-glutamyl-meso-2,6-diaminopimelate + ADP + phosphate + H(+) [RHEA:23676]
Member: peptidoglycan glycosyltransferase (EC 2.4.99.28). Genes: rodA (FXF69_37685, A0A5D0N9V9)
  [GlcNAc-(1->4)-Mur2Ac(oyl-L-Ala-gamma-D-Glu-L-Lys-D-Ala-D-Ala)](n)-di-trans,octa-cis-undecaprenyl diphosphate + beta-D-GlcNAc-(1->4)-Mur2Ac(oyl-L-Ala-gamma-D-Glu-L-Lys-D-Ala-D-Ala)-di-trans,octa-cis-undecaprenyl diphosphate = [GlcNAc-(1->4)-Mur2Ac(oyl-L-Ala-gamma-D-Glu-L-Lys-D-Ala-D-Ala)](n+1)-di-trans,octa-cis-undecaprenyl diphosphate + di-trans,octa-cis-undecaprenyl diphosphate + H(+) [RHEA:23708]
Member: UDP-N-acetylmuramoyl-tripeptide--D-alanyl-D-alanine ligase (EC 6.3.2.10). Genes: murF (FXF69_21135, A0A5D0NKH1)
  D-alanyl-D-alanine + UDP-N-acetyl-alpha-D-muramoyl-L-alanyl-gamma-D-glutamyl-meso-2,6-diaminopimelate + ATP = UDP-N-acetyl-alpha-D-muramoyl-L-alanyl-gamma-D-glutamyl-meso-2,6-diaminopimeloyl-D-alanyl-D-alanine + ADP + phosphate + H(+) [RHEA:28374]
Member: phospho-N-acetylmuramoyl-pentapeptide-transferase (EC 2.7.8.13). Genes: mraY (FXF69_21140, A0A5D0NJS6)
  UDP-N-acetyl-alpha-D-muramoyl-L-alanyl-gamma-D-glutamyl-meso-2,6-diaminopimeloyl-D-alanyl-D-alanine + di-trans,octa-cis-undecaprenyl phosphate = di-trans,octa-cis-undecaprenyl diphospho-N-acetyl-alpha-D-muramoyl-L-alanyl-D-glutamyl-meso-2,6-diaminopimeloyl-D-alanyl-D-alanine + UMP [RHEA:28386]
Member: undecaprenyldiphospho-muramoylpentapeptide beta-N-acetylglucosaminyltransferase (EC 2.4.1.227). Genes: murG (FXF69_21155, A0A5D0NJY7)
  di-trans,octa-cis-undecaprenyl diphospho-N-acetyl-alpha-D-muramoyl-L-alanyl-D-glutamyl-meso-2,6-diaminopimeloyl-D-alanyl-D-alanine + UDP-N-acetyl-alpha-D-glucosamine = di-trans,octa-cis-undecaprenyl diphospho-[N-acetyl-alpha-D-glucosaminyl-(1->4)]-N-acetyl-alpha-D-muramoyl-L-alanyl-D-glutamyl-meso-2,6-diaminopimeloyl-D-alanyl-D-alanine + UDP + H(+) [RHEA:31227]
Member: lipid II isoglutaminyl synthase (glutamine-hydrolyzing) (EC 6.3.5.13); glutaminase (EC 3.5.1.2). Genes: gatD (FXF69_38545, A0A5D0N978)
  beta-D-GlcNAc-(1->4)-Mur2Ac(oyl-L-Ala-gamma-D-Glu-L-Lys-D-Ala-D-Ala)-di-trans,octa-cis-undecaprenyl diphosphate + L-glutamine + ATP + H2O = beta-D-GlcNAc-(1->4)-Mur2Ac(oyl-L-Ala-D-isoglutaminyl-L-Lys-D-Ala-D-Ala)-di-trans,octa-cis-undecaprenyl diphosphate + L-glutamate + ADP + phosphate + H(+) [RHEA:57928]
  L-glutamine + H2O = L-glutamate + NH4(+) [RHEA:15889]
Member: lipid II isoglutaminyl synthase (glutamine-hydrolyzing) (EC 6.3.5.13). Genes: murT (FXF69_38540, A0A5D0N9D0)
  beta-D-GlcNAc-(1->4)-Mur2Ac(oyl-L-Ala-gamma-D-Glu-L-Lys-D-Ala-D-Ala)-di-trans,octa-cis-undecaprenyl diphosphate + L-glutamine + ATP + H2O = beta-D-GlcNAc-(1->4)-Mur2Ac(oyl-L-Ala-D-isoglutaminyl-L-Lys-D-Ala-D-Ala)-di-trans,octa-cis-undecaprenyl diphosphate + L-glutamate + ADP + phosphate + H(+) [RHEA:57928]
  beta-D-GlcNAc-(1->4)-Mur2Ac(oyl-L-Ala-gamma-D-Glu-L-Lys-D-Ala-D-Ala)-di-trans,octa-cis-undecaprenyl diphosphate + ATP = beta-D-GlcNAc-(1->4)-Mur2Ac(oyl-L-Ala-gamma-D-O-P-Glu-L-Lys-D-Ala-D-Ala)-di-trans,octa-cis-undecaprenyl diphosphate + ADP [RHEA:59488]
  beta-D-GlcNAc-(1->4)-Mur2Ac(oyl-L-Ala-gamma-D-O-P-Glu-L-Lys-D-Ala-D-Ala)-di-trans,octa-cis-undecaprenyl diphosphate + NH4(+) = beta-D-GlcNAc-(1->4)-Mur2Ac(oyl-L-Ala-D-isoglutaminyl-L-Lys-D-Ala-D-Ala)-di-trans,octa-cis-undecaprenyl diphosphate + phosphate + H(+) [RHEA:57932]
Other members. Genes: FXF69_36170 (A0A5D0NB30), FXF69_32825 (A0A5D0NBB5), FXF69_32830 (A0A5D0NCV8), FXF69_20665 (A0A5D0NJH4), FXF69_20325 (A0A5D0NL74), FXF69_08155 (A0A5D0NY72), FXF69_07505 (A0A5D0NZS4)
